Cofactor and Prosthetic Group Biosynthesis in Roseobacter litoralis Och 149
Subsystem of EMBL GEMs Roseobacter litoralis Och 149, a genome-scale metabolic model of Roseobacter litoralis Och 149. It holds 123 reactions and 119 genes.
The model file names no subsystems; reactions are grouped by the subsystem or pathway that their identifiers have in BiGG, VMH, KEGG or MetaCyc, so a group may be only a fragment of its pathway.

1. 4-amino-4-deoxychorismate synthase, EC 2.6.1.85
   Chorismate + L-Glutamine => 4-amino-4-deoxychorismate + L-Glutamate  (cytosol)
   Genes: WP_044025191.1

2. 4-aminobenzoate synthase, EC 4.1.3.38
   4-amino-4-deoxychorismate => 4-Aminobenzoate + H+ + Pyruvate  (cytosol)
   Genes: WP_013961334.1 or WP_044025191.1

3. Dihydropteroate synthase, EC 2.5.1.15
   4-Aminobenzoate + 6-hydroxymethyl-dihydropterin pyrophosphate => Dihydropteroate + Diphosphate  (cytosol)
   Genes: WP_085977358.1

4. Dihydrofolate synthase, EC 6.3.2.17
   ATP + Dihydropteroate + L-Glutamate => ADP + 7,8-Dihydrofolate + H+ + Phosphate  (cytosol)
   Genes: WP_013964033.1 or WP_085977358.1

5. Dihydrofolate reductase, EC 1.5.1.3
   7,8-Dihydrofolate + H+ + Nicotinamide adenine dinucleotide phosphate - reduced <=> Nicotinamide adenine dinucleotide phosphate + 5,6,7,8-Tetrahydrofolate  (cytosol)
   Genes: WP_044025207.1

6. 1-deoxy-D-xylulose 5-phosphate synthase, EC 2.2.1.7
   Glyceraldehyde 3-phosphate + H+ + Pyruvate => CO2 + 1-deoxy-D-xylulose 5-phosphate  (cytosol)
   Genes: WP_013963834.1

7. 1-deoxy-D-xylulose reductoisomerase, EC 1.1.1.267
   1-deoxy-D-xylulose 5-phosphate + H+ + Nicotinamide adenine dinucleotide phosphate - reduced => 2-C-methyl-D-erythritol 4-phosphate + Nicotinamide adenine dinucleotide phosphate  (cytosol)
   Genes: WP_013961881.1

8. 2-C-methyl-D-erythritol 4-phosphate cytidylyltransferase, EC 2.7.7.60
   2-C-methyl-D-erythritol 4-phosphate + CTP + H+ => 4-(cytidine 5'-diphospho)-2-C-methyl-D-erythritol + Diphosphate  (cytosol)
   Genes: WP_013961709.1

9. 4-(cytidine 5'-diphospho)-2-C-methyl-D-erythritol kinase, EC 2.7.1.148
   4-(cytidine 5'-diphospho)-2-C-methyl-D-erythritol + ATP => 2-phospho-4-(cytidine 5'-diphospho)-2-C-methyl-D-erythritol + ADP + H+  (cytosol)
   Genes: WP_013962635.1

10. 2-C-methyl-D-erythritol 2,4-cyclodiphosphate synthase, EC 4.6.1.12
   2-phospho-4-(cytidine 5'-diphospho)-2-C-methyl-D-erythritol => 2-C-methyl-D-erythritol 2,4-cyclodiphosphate + CMP  (cytosol)
   Genes: WP_013961708.1

11. 2C-methyl-D-erythritol 2,4 cyclodiphosphate dehydratase
   2-C-methyl-D-erythritol 2,4-cyclodiphosphate + Nicotinamide adenine dinucleotide - reduced => 1-hydroxy-2-methyl-2-(E)-butenyl 4-diphosphate + H2O + Nicotinamide adenine dinucleotide  (cytosol)
   Genes: WP_013961541.1

12. 1-hydroxy-2-methyl-2-(E)-butenyl 4-diphosphate reductase (dmpp), EC 1.17.1.2
   H+ + 1-hydroxy-2-methyl-2-(E)-butenyl 4-diphosphate + Nicotinamide adenine dinucleotide - reduced => Dimethylallyl diphosphate + H2O + Nicotinamide adenine dinucleotide  (cytosol)
   Genes: WP_013960490.1 or WP_013963266.1

13. Dimethylallyltranstransferase, EC 2.5.1.1
   Dimethylallyl diphosphate + Isopentenyl diphosphate => Geranyl diphosphate + Diphosphate  (cytosol)
   Genes: WP_013962634.1 or WP_013963833.1 or WP_044025786.1

14. Geranyltranstransferase, EC 2.5.1.10
   Geranyl diphosphate + Isopentenyl diphosphate => Farnesyl diphosphate + Diphosphate  (cytosol)
   Genes: WP_013962634.1 or WP_013963833.1 or WP_013984563.1 or WP_044025786.1

15. Heme O synthase, EC 2.5.1.-
   Farnesyl diphosphate + H2O + Protoheme => Heme O + Diphosphate  (cytosol)
   Genes: WP_013961214.1

16. Octaprenyl pyrophosphate synthase, EC 2.5.1.90
   Farnesyl diphosphate + 5 Isopentenyl diphosphate => All-trans-Octaprenyl diphosphate + 5 Diphosphate  (cytosol)
   Genes: WP_013962634.1

17. 1,4-dihydroxy-2-naphthoate octaprenyltransferase
   1,4-Dihydroxy-2-naphthoate + All-trans-Octaprenyl diphosphate => 2-Demethylmenaquinone 8 + CO2 + H+ + Diphosphate  (cytosol)

18. S-adenosylmethione:2-demethylmenaquinone methyltransferase
   2-Demethylmenaquinone 8 + S-Adenosyl-L-methionine => S-Adenosyl-L-homocysteine + H+ + Menaquinone 8  (cytosol)
   Genes: WP_013962202.1 or WP_013964208.1

19. Hydroxybenzoate octaprenyltransferase, EC 2.5.1.39
   4-Hydroxybenzoate + All-trans-Octaprenyl diphosphate => 3-Octaprenyl-4-hydroxybenzoate + Diphosphate  (cytosol)
   Genes: WP_013960364.1

20. Octaprenyl-hydroxybenzoate decarboxylase, EC 4.1.1.98
   3-Octaprenyl-4-hydroxybenzoate + H+ => 2-Octaprenylphenol + CO2  (cytosol)

21. 2-Octaprenylphenol hydroxylase
   2-Octaprenylphenol + 0.5 O2 => 2-Octaprenyl-6-hydroxyphenol  (cytosol)
   Genes: WP_013964207.1

22. Undecaprenyl diphosphate synthase, EC 2.5.1, 2.5.1.31, 2.5.1.
   Farnesyl diphosphate + 8 Isopentenyl diphosphate => 8 Diphosphate + Undecaprenyl diphosphate  (cytosol)
   Genes: WP_083825450.1

23. Isopentenyl-diphosphate D-isomerase, EC 5.3.3.2
   Isopentenyl diphosphate <=> Dimethylallyl diphosphate  (cytosol)
   Genes: WP_013984618.1

24. 1-hydroxy-2-methyl-2-(E)-butenyl 4-diphosphate reductase (ipdp), EC 1.17.1.2
   H+ + 1-hydroxy-2-methyl-2-(E)-butenyl 4-diphosphate + Nicotinamide adenine dinucleotide - reduced => H2O + Isopentenyl diphosphate + Nicotinamide adenine dinucleotide  (cytosol)
   Genes: WP_013960490.1 or WP_013963266.1

25. Pyridoxine 5'-phosphate synthase
   1-deoxy-D-xylulose 5-phosphate + Nicotinamide adenine dinucleotide + O-Phospho-4-hydroxy-L-threonine => CO2 + H+ + 2 H2O + Nicotinamide adenine dinucleotide - reduced + Pyridoxine 5'-phosphate + Phosphate  (cytosol)
   Genes: (WP_013963097.1 and WP_044025648.1) or (WP_044025648.1 and WP_044025709.1)

26. Pyridoxine 5'-phosphate oxidase, EC 1.4.3.5
   O2 + Pyridoxine 5'-phosphate => Hydrogen peroxide + Pyridoxal 5'-phosphate  (cytosol)
   Genes: WP_013962311.1

27. D-alanine transaminase
   D-Alanine + Pyridoxal 5'-phosphate => Pyridoxamine 5'-phosphate + Pyruvate  (cytosol)
   Genes: WP_013960416.1

28. Hypothetical enyme, EC 3.1.3.74
   H2O + Pyridoxamine 5'-phosphate => Phosphate + Pyridoxamine  (cytosol)
   Genes: WP_013960814.1

29. Pyridoxamine 5'-phosphate oxidase, EC 1.4.3.5
   H2O + O2 + Pyridoxamine 5'-phosphate => Hydrogen peroxide + Ammonium + Pyridoxal 5'-phosphate  (cytosol)
   Genes: WP_013962311.1

30. Alanine transaminase
   L-Alanine + Pyridoxal 5'-phosphate => Pyridoxamine 5'-phosphate + Pyruvate  (cytosol)
   Genes: WP_013960416.1

31. Pyridoxal 5-phosphate phosphatase, EC 3.1.3.74
   H2O + Pyridoxal 5'-phosphate => Phosphate + Pyridoxal  (cytosol)
   Genes: WP_013960814.1

32. Pyridoxal kinase, EC 2.7.1.35
   ATP + Pyridoxal => ADP + H+ + Pyridoxal 5'-phosphate  (cytosol)

33. Pyridoxine 5-phosphate phosphatase, EC 3.1.3.74
   H2O + Pyridoxine 5'-phosphate => Phosphate + Pyridoxine  (cytosol)
   Genes: WP_013960814.1

34. Gamma-glutamylcysteine synthetase, EC 6.3.2.2
   ATP + L-Cysteine + L-Glutamate => ADP + Gamma-L-Glutamyl-L-cysteine + H+ + Phosphate  (cytosol)

35. Glutathione synthetase, EC 6.3.2.3
   ATP + Gamma-L-Glutamyl-L-cysteine + Glycine => ADP + Reduced glutathione + H+ + Phosphate  (cytosol)
   Genes: WP_013963418.1

36. Formaldehyde glutathione ligase (spontaneous), EC 4.4.1.22
   Formaldehyde + Reduced glutathione <=> Hydroxymethylglutathione  (cytosol)
   Genes: none (spontaneous)

37. Formaldehyde dehydrogenase, EC 1.1.1, 1.1.1.284
   Hydroxymethylglutathione + Nicotinamide adenine dinucleotide <=> S-Formylglutathione + H+ + Nicotinamide adenine dinucleotide - reduced  (cytosol)
   Genes: WP_044025512.1

38. S-Formylglutathione hydralase, EC 3.1.2.12
   S-Formylglutathione + H2O => Formate + Reduced glutathione + H+  (cytosol)
   Genes: WP_013963568.1 or WP_013964040.1

39. Glutathione oxidoreductase, EC 1.8.1.7
   Oxidized glutathione + H+ + Nicotinamide adenine dinucleotide phosphate - reduced <=> 2 Reduced glutathione + Nicotinamide adenine dinucleotide phosphate  (cytosol)
   Genes: WP_013960964.1

40. Glutamyl-tRNA synthetase, EC 6.1.1.24
   ATP + L-Glutamate + TRNA (Glu) => AMP + L-Glutamyl-tRNA(Glu) + Diphosphate  (cytosol)
   Genes: WP_013962329.1 or WP_013963393.1

41. Glutamyl-tRNA reductase, EC 1.2.1.70
   L-Glutamyl-tRNA(Glu) + H+ + Nicotinamide adenine dinucleotide phosphate - reduced => L-Glutamate 1-semialdehyde + Nicotinamide adenine dinucleotide phosphate + TRNA (Glu)  (cytosol)

42. Glutamate-1-semialdehyde aminotransferase, EC 5.4.3.8
   L-Glutamate 1-semialdehyde <=> 5-Amino-4-oxopentanoate  (cytosol)

43. Porphobilinogen synthase, EC 4.2.1.24
   2 5-Amino-4-oxopentanoate => H+ + 2 H2O + Porphobilinogen  (cytosol)
   Genes: WP_044025593.1

44. Hydroxymethylbilane synthase, EC 4.3.1.8
   H2O + 4 Porphobilinogen => Hydroxymethylbilane + 4 Ammonium  (cytosol)

45. Uroporphyrinogen-III synthase, EC 4.2.1.75
   Hydroxymethylbilane => H2O + Uroporphyrinogen III  (cytosol)
   Genes: WP_013960596.1

46. Uroporphyrinogen methyltransferase, EC 2.1.1.107
   2 S-Adenosyl-L-methionine + Uroporphyrinogen III => 2 S-Adenosyl-L-homocysteine + Dihydrosirohydrochlorin + H+  (cytosol)
   Genes: WP_013960596.1 or WP_013961397.1 or WP_013963003.1

47. Sirohydrochlorin dehydrogenase (NAD), EC 1.3.1.76
   Dihydrosirohydrochlorin + Nicotinamide adenine dinucleotide => H+ + Nicotinamide adenine dinucleotide - reduced + Sirohydrochlorin  (cytosol)
   Genes: WP_013961397.1 or WP_013963003.1

48. Sirohydrochlorin ferrochelatase, EC 4.99.1.4
   Fe2+ + Sirohydrochlorin => 3 H+ + Siroheme  (cytosol)
   Genes: WP_013961397.1 or WP_013963003.1

49. Uroporphyrinogen decarboxylase (uroporphyrinogen III), EC 4.1.1.37
   4 H+ + Uroporphyrinogen III => 4 CO2 + Coproporphyrinogen III  (cytosol)
   Genes: WP_013963329.1

50. Coproporphyrinogen oxidase (O2 required), EC 1.3.3.3
   Coproporphyrinogen III + 2 H+ + O2 => 2 CO2 + 2 H2O + Protoporphyrinogen IX  (cytosol)
   Genes: WP_013963332.1 or WP_013963948.1

51. Protoporphyrinogen oxidase (aerobic), EC 1.3.3.4
   1.5 O2 + Protoporphyrinogen IX => 3 H2O + Protoporphyrin  (cytosol)
   Genes: WP_013962249.1 or WP_013963941.1

52. Ferrochelatase, EC 4.99.1.1
   Fe2+ + Protoporphyrin => 2 H+ + Protoheme  (cytosol)
   Genes: WP_044025770.1

53. Oxygen Independent coproporphyrinogen-III oxidase, EC 1.3.99.22
   2 S-Adenosyl-L-methionine + Coproporphyrinogen III => 2 CO2 + 2 5'-Deoxyadenosine + 2 L-Methionine + Protoporphyrinogen IX  (cytosol)
   Genes: WP_013962885.1 or WP_013963347.1 or WP_013963948.1

54. 5'-deoxyadenosine nuclosidase
   5'-Deoxyadenosine + H2O => 5'-deoxyribose + Adenine  (cytosol)

55. O-Phospho-4-hydroxy-L-threonine:2-oxoglutarate aminotransferase, EC 2.6.1.52
   L-Glutamate + 2-Oxo-3-hydroxy-4-phosphobutanoate <=> 2-Oxoglutarate + O-Phospho-4-hydroxy-L-threonine  (cytosol)

56. 4-Hydroxy-L-threonine synthase, EC 4.2.3.1
   H2O + O-Phospho-4-hydroxy-L-threonine => 4-Hydroxy-L-threonine + Phosphate  (cytosol)
   Genes: WP_013961218.1

57. 4-Hydroxy-L-threonine kinase, EC 2.7.1
   4-Hydroxy-L-threonine + ATP => ADP + H+ + O-Phospho-4-hydroxy-L-threonine  (cytosol)

58. S-adenosylmethione:2-demthylmenaquinole methyltransferase (menaquinone 8), EC 2.1.1.163
   2-Demethylmenaquinol 8 + S-Adenosyl-L-methionine => S-Adenosyl-L-homocysteine + H+ + Menaquinol 8  (cytosol)
   Genes: WP_013964208.1

59. L-aspartate oxidase
   L-Aspartate + Ubiquinone-8 => H+ + Iminoaspartate + Ubiquinol-8  (cytosol)

60. Quinolinate synthase, EC 2.5.1.72
   Dihydroxyacetone phosphate + Iminoaspartate => 2 H2O + Phosphate + Quinolinate  (cytosol)

61. Nicotinate-nucleotide diphosphorylase (carboxylating), EC 2.4.2.19
   2 H+ + 5-Phospho-alpha-D-ribose 1-diphosphate + Quinolinate => CO2 + Nicotinate D-ribonucleotide + Diphosphate  (cytosol)
   Genes: WP_013963037.1

62. Biotin synthase, EC 2.8.1.6
   Dethiobiotin + 2 Sulfur <=> Biotin + Hydrogen sulfide  (cytosol)

63. Cyclic pyranopterin monophosphate synthase, EC 4.1.99.18
   GTP + H2O => Cyclic pyranopterin monophosphate + Diphosphate  (cytosol)
   Genes: WP_013962325.1 and WP_013962413.1

64. Molybdopterin synthase
   Cyclic pyranopterin monophosphate + Cu2+ + 2 MoaD Protein with thiocarboxylate => 5 H+ + 2 MoaD Protein with carboxylate + Molybdopterin  (cytosol)
   Genes: WP_013960359.1 and WP_013960360.1

65. Molybdopterin synthase sulfurylase
   ATP + H+ + MoaD Protein with carboxylate => MoaD Protein with bound AMP + Diphosphate  (cytosol)
   Genes: WP_013961029.1 or WP_013963746.1

66. MoaD sulfuration (nadh, assumed)
   IscS with bound sulfur + MoaD Protein with bound AMP + Nicotinamide adenine dinucleotide - reduced => AMP + IscS sulfur acceptor protein + MoaD Protein with thiocarboxylate + Nicotinamide adenine dinucleotide  (cytosol)

67. ISC Cysteine desulfuration
   L-Cysteine + IscS sulfur acceptor protein => L-Alanine + IscS with bound sulfur  (cytosol)
   Genes: WP_013961769.1

68. Molybdopterin adenylyltransferase, EC 2.7.7.75
   ATP + H+ + Molybdopterin => Adenylated molybdopterin + Diphosphate  (cytosol)
   Genes: WP_013962658.1

69. Bis-molybdenum cofactor synthase
   Molybdenum cofactor + Adenylated molybdopterin => AMP + Bis-molybdenum cofactor + Cu2+  (cytosol)
   Genes: WP_013962326.1 or WP_013962642.1

70. Bis-molybdopterin guanine dinucleotide synthase (single GDP)
   Bis-molybdenum cofactor + GTP + H+ => Bis-molybdopterin mono-guanine dinucleotide + Diphosphate  (cytosol)
   Genes: WP_013962643.1 or WP_013962644.1 or WP_013962645.1 or (WP_013962643.1 and WP_013962644.1)

71. Bis-molybdopterin guanine dinucleotide synthase
   Bis-molybdopterin mono-guanine dinucleotide + GTP + H+ => Bis-molybdopterin guanine dinucleotide + Diphosphate  (cytosol)
   Genes: WP_013962643.1 or WP_013962644.1 or WP_013962645.1 or (WP_013962643.1 and WP_013962644.1)

72. Molybdenum cofactor synthase
   2 H+ + Molybdate + Adenylated molybdopterin => AMP + Cu2+ + H2O + Molybdenum cofactor  (cytosol)
   Genes: WP_013962326.1 or WP_013962642.1

73. 3,4-Dihydroxy-2-butanone-4-phosphate synthase, EC 4.1.99.12
   D-Ribulose 5-phosphate => 3,4-dihydroxy-2-butanone 4-phosphate + Formate + H+  (cytosol)
   Genes: WP_013962786.1 or WP_013963716.1

74. Riboflavin synthase, EC 2.5.1.78
   4-(1-D-Ribitylamino)-5-aminouracil + 3,4-dihydroxy-2-butanone 4-phosphate => 6,7-Dimethyl-8-(1-D-ribityl)lumazine + 2 H2O + Phosphate  (cytosol)
   Genes: WP_013963821.1

75. Riboflavin synthase, EC 2.5.1.9
   2 6,7-Dimethyl-8-(1-D-ribityl)lumazine => 4-(1-D-Ribitylamino)-5-aminouracil + Riboflavin  (cytosol)
   Genes: WP_013962785.1 or WP_013962787.1

76. Riboflavin kinase, EC 2.7.1.26
   ATP + Riboflavin => ADP + FMN + H+  (cytosol)
   Genes: WP_013962602.1 or WP_013963610.1

77. FMN adenylyltransferase, EC 2.7.7.2
   ATP + FMN + H+ => Flavin adenine dinucleotide oxidized + Diphosphate  (cytosol)
   Genes: WP_013962602.1

78. FMN reductase, EC 1.5.1.42
   FMN + H+ + Nicotinamide adenine dinucleotide - reduced => Reduced FMN + Nicotinamide adenine dinucleotide  (cytosol)
   Genes: WP_013960175.1

79. Erythrose 4-phosphate dehydrogenase, EC 1.2.1.72
   D-Erythrose 4-phosphate + H2O + Nicotinamide adenine dinucleotide <=> 4-Phospho-D-erythronate + 2 H+ + Nicotinamide adenine dinucleotide - reduced  (cytosol)
   Genes: WP_013961489.1

80. Erythronate 4-phosphate (4per) dehydrogenase, EC 1.1.1.290
   4-Phospho-D-erythronate + Nicotinamide adenine dinucleotide <=> H+ + Nicotinamide adenine dinucleotide - reduced + 2-Oxo-3-hydroxy-4-phosphobutanoate  (cytosol)
   Genes: WP_013964202.1

81. FAD reductase, EC 1.5.1.45
   Flavin adenine dinucleotide oxidized + H+ + Nicotinamide adenine dinucleotide - reduced => Flavin adenine dinucleotide reduced + Nicotinamide adenine dinucleotide  (cytosol)
   Genes: WP_013960821.1

82. GDP diphosphokinase, EC 2.7.6.5
   ATP + GDP => AMP + H+ + Guanosine 3',5'-bis(diphosphate)  (cytosol)
   Genes: WP_013963262.1

83. Guanosine-3',5'-bis(diphosphate) 3'-diphosphatase, EC 3.1.7.2
   H2O + Guanosine 3',5'-bis(diphosphate) => GDP + Diphosphate  (cytosol)
   Genes: WP_013963262.1

84. Glutathione hydralase (periplasmic), EC 3.4.19, 3.4.19.13
   Reduced glutathione + H2O => Cys-Gly + L-Glutamate  (periplasm)

85. GTP cyclohydrolase I, EC 3.5.4.16
   GTP + H2O => 2-Amino-4-hydroxy-6-(erythro-1,2,3-trihydroxypropyl)dihydropteridine triphosphate + Formate + H+  (cytosol)
   Genes: WP_013960984.1

86. Dihydroneopterin triphosphate pyrophosphatase, EC 3.6.1.67
   2-Amino-4-hydroxy-6-(erythro-1,2,3-trihydroxypropyl)dihydropteridine triphosphate + H2O => Dihydroneopterin monophosphate + H+ + Diphosphate  (cytosol)
   Genes: WP_013960147.1 or WP_013963338.1 or WP_013963846.1 or WP_013963987.1 or WP_013964013.1 or WP_044025818.1

87. Dihydroneopterin monophosphate dephosphorylase, EC 3.6.1.-
   Dihydroneopterin monophosphate + H2O => Dihydroneopterin + Phosphate  (cytosol)
   Genes: WP_013960147.1 or WP_013963338.1 or WP_013964013.1 or WP_044025818.1

88. Dihydroneopterin aldolase reversible, EC 4.1.2.25
   Dihydroneopterin <=> 6-hydroxymethyl dihydropterin + Glycolaldehyde  (cytosol)
   Genes: WP_013960993.1 or WP_013961164.1

89. 6-hydroxymethyl-dihydropterin pyrophosphokinase, EC 2.7.6.3
   6-hydroxymethyl dihydropterin + ATP => 6-hydroxymethyl-dihydropterin pyrophosphate + AMP + H+  (cytosol)
   Genes: WP_013963264.1

90. GTP cyclohydrolase II (25drapp), EC 3.5.4.25
   GTP + 3 H2O => 2,5-Diamino-6-(ribosylamino)-4-(3H)-pyrimidinone 5'-phosphate + Formate + 2 H+ + Diphosphate  (cytosol)
   Genes: WP_013962786.1 or WP_013963716.1

91. Diaminohydroxyphosphoribosylaminopryrimidine deaminase (25drapp), EC 3.5.4.26
   2,5-Diamino-6-(ribosylamino)-4-(3H)-pyrimidinone 5'-phosphate + H+ + H2O => 5-Amino-6-(5'-phosphoribosylamino)uracil + Ammonium  (cytosol)
   Genes: WP_044025681.1

92. 5-amino-6-(5-phosphoribosylamino)uracil reductase, EC 1.1.1.193
   5-Amino-6-(5'-phosphoribosylamino)uracil + H+ + Nicotinamide adenine dinucleotide phosphate - reduced => 5-Amino-6-(5'-phosphoribitylamino)uracil + Nicotinamide adenine dinucleotide phosphate  (cytosol)
   Genes: WP_044025681.1

93. Pyrimidine phosphatase, EC 3.1.3.-
   5-Amino-6-(5'-phosphoribitylamino)uracil + H2O => 4-(1-D-Ribitylamino)-5-aminouracil + Phosphate  (cytosol)

94. GTP diphosphokinase, EC 2.7.6.5
   ATP + GTP => AMP + Guanosine 3'-diphosphate 5'-triphosphate + H+  (cytosol)
   Genes: WP_013963262.1

95. Guanosine 3'-diphosphate 5'-triphosphate 3'-diphosphatase, EC 3.1.7.2
   Guanosine 3'-diphosphate 5'-triphosphate + H2O => GTP + Diphosphate  (cytosol)
   Genes: WP_013963262.1

96. Hydroxyethylthiazole kinase, EC 2.7.1.50
   4-Methyl-5-(2-hydroxyethyl)-thiazole + ATP => 4-Methyl-5-(2-phosphoethyl)-thiazole + ADP + H+  (cytosol)
   Genes: WP_013960821.1

97. Thiamine-phosphate diphosphorylase, EC 2.5.1.3
   2-Methyl-4-amino-5-hydroxymethylpyrimidine diphosphate + 4-Methyl-5-(2-phosphoethyl)-thiazole + H+ => Diphosphate + Thiamin monophosphate  (cytosol)
   Genes: WP_013960820.1 or WP_013961739.1 or WP_013963747.1 or WP_013963751.1

98. Thiamine-phosphate kinase, EC 2.7.4.16
   ATP + Thiamin monophosphate => ADP + Thiamine diphosphate  (cytosol)

99. Hydroxymethylpyrimidine kinase (ATP), EC 2.7.1.49
   4-Amino-5-hydroxymethyl-2-methylpyrimidine + ATP => 4-Amino-2-methyl-5-phosphomethylpyrimidine + ADP + H+  (cytosol)
   Genes: WP_013960819.1 or WP_013963751.1

100. Phosphomethylpyrimidine kinase, EC 2.7.4.7
   4-Amino-2-methyl-5-phosphomethylpyrimidine + ATP => 2-Methyl-4-amino-5-hydroxymethylpyrimidine diphosphate + ADP  (cytosol)
   Genes: WP_013960819.1 or WP_013963751.1

101. Lipoyl(octanoyl) transferase
   H+ + Octanoyl-ACP (n-C8:0ACP) => Acyl carrier protein + Octanoate (protein bound)  (cytosol)
   Genes: WP_013961012.1

102. Lipoate synthase
   [4Fe-4S] iron-sulfur cluster + 2 S-Adenosyl-L-methionine + H+ + Nicotinamide adenine dinucleotide + Octanoate (protein bound) => [2Fe-2S] iron-sulfur cluster + 2 5'-Deoxyadenosine + 2 Fe2+ + Lipoate (protein bound) + 2 L-Methionine + Nicotinamide adenine dinucleotide - reduced  (cytosol)
   Genes: WP_013961702.1

103. Biotin synthase
   [2Fe-2S] iron-sulfur cluster + S-Adenosyl-L-methionine + Dethiobiotin => [2Fe-1S] desulfurated iron-sulfur cluster + Biotin + 5'-Deoxyadenosine + H+ + L-Methionine  (cytosol)

104. SUF [2Fe-2S] regeneration
   [2Fe-1S] desulfurated iron-sulfur cluster + ATP + H2O + SufBCD scaffold complex + SufSE with bound sulfur => ADP + 5 H+ + Phosphate + SufBCD with bound [2Fe-2S] cluster + SufSE sulfur acceptor complex  (cytosol)
   Genes: WP_013961770.1 and WP_013961773.1 and WP_013961774.1 and WP_013961777.1 and WP_013962160.1

105. SUF [2Fe-2S] Synthesis II
   ATP + Flavin adenine dinucleotide reduced + 2 Fe2+ + H2O + SufBCD with bound [2Fe-2S] cluster + 2 SufSE with bound sulfur => ADP + Flavin adenine dinucleotide oxidized + 7 H+ + Phosphate + SufBCD with two bound [2Fe-2S] clusters + 2 SufSE sulfur acceptor complex  (cytosol)

106. SUF [4Fe-4S] Reduction
   Flavin adenine dinucleotide reduced + 2 H+ + SufBCD with two bound [2Fe-2S] clusters => Flavin adenine dinucleotide oxidized + SufBCD with bound [4Fe-4S] cluster  (cytosol)
   Genes: WP_013961770.1 and WP_013961773.1 and WP_013961774.1

107. SUF [4Fe-4S] Transfer
   4 H+ + SufBCD with bound [4Fe-4S] cluster => [4Fe-4S] iron-sulfur cluster + SufBCD scaffold complex  (cytosol)
   Genes: WP_013961401.1 and WP_013961770.1 and WP_013961773.1 and WP_013961774.1

108. SUF Cysteine desulfuration
   L-Cysteine + SufSE sulfur acceptor complex => L-Alanine + SufSE with bound sulfur  (cytosol)
   Genes: WP_013961777.1 and WP_013962160.1

109. SUF [2Fe-2S] Transfer
   4 H+ + SufBCD with bound [2Fe-2S] cluster => [2Fe-2S] iron-sulfur cluster + SufBCD scaffold complex  (cytosol)
   Genes: WP_013961401.1 and WP_013961770.1 and WP_013961773.1 and WP_013961774.1

110. 3-methyl-2-oxobutanoate hydroxymethyltransferase, EC 2.1.2.11
   3-Methyl-2-oxobutanoate + H2O + 5,10-Methylenetetrahydrofolate => 2-Dehydropantoate + 5,6,7,8-Tetrahydrofolate  (cytosol)
   Genes: WP_013984586.1

111. 2-dehydropantoate 2-reductase, EC 1.1.1.169
   2-Dehydropantoate + H+ + Nicotinamide adenine dinucleotide phosphate - reduced => Nicotinamide adenine dinucleotide phosphate + (R)-Pantoate  (cytosol)
   Genes: WP_011568179.1 or WP_013961271.1

112. Pantothenate synthase, EC 6.3.2.1
   Beta-Alanine + ATP + (R)-Pantoate => AMP + H+ + (R)-Pantothenate + Diphosphate  (cytosol)
   Genes: WP_013984587.1

113. Pantothenate kinase, EC 2.7.1.33
   ATP + (R)-Pantothenate => D-4'-Phosphopantothenate + ADP + H+  (cytosol)
   Genes: WP_013962375.1

114. NAD diphosphatase, EC 3.6.1.9
   H2O + Nicotinamide adenine dinucleotide => AMP + 2 H+ + NMN  (cytosol)
   Genes: WP_013961870.1 or WP_013963355.1

115. Nicotinamide-nucleotide adenylyltransferase, EC 2.7.7.18
   ATP + H+ + NMN => Nicotinamide adenine dinucleotide + Diphosphate  (cytosol)
   Genes: WP_013963371.1

116. NAD kinase, EC 2.7.1.23
   ATP + Nicotinamide adenine dinucleotide => ADP + H+ + Nicotinamide adenine dinucleotide phosphate  (cytosol)
   Genes: WP_013960417.1

117. NAD synthase (nh3), EC 6.3.1.5
   ATP + Deamino-NAD+ + Ammonium => AMP + H+ + Nicotinamide adenine dinucleotide + Diphosphate  (cytosol)
   Genes: WP_013963396.1

118. Nicotinamidase, EC 3.5.1.19
   H2O + Nicotinamide => Nicotinate + Ammonium  (cytosol)
   Genes: WP_013960726.1 or WP_013961599.1 or WP_013963785.1 or WP_044025423.1

119. Nicotinic acid mononucleotide pyrophosphorylase, EC 6.3.4.21
   ATP + H2O + Nicotinate + 5-Phospho-alpha-D-ribose 1-diphosphate => ADP + Nicotinate D-ribonucleotide + Phosphate + Diphosphate  (cytosol)
   Genes: WP_013963507.1

120. Naphthoate synthase, EC 4.1.3.36
   O-Succinylbenzoyl-CoA => Coenzyme A + 1,4-Dihydroxy-2-naphthoate  (cytosol)
   Genes: WP_013963903.1

121. Phosphopantothenoylcysteine decarboxylase, EC 4.1.1.36
   N-((R)-4-Phosphopantothenoyl)-L-cysteine + H+ => CO2 + Pantetheine 4'-phosphate  (cytosol)
   Genes: WP_013963411.1

122. Pantetheine-phosphate adenylyltransferase, EC 2.7.7.3
   ATP + H+ + Pantetheine 4'-phosphate => Dephospho-CoA + Diphosphate  (cytosol)
   Genes: WP_013961377.1

123. Dephospho-CoA kinase, EC 2.7.1.24
   ATP + Dephospho-CoA => ADP + Coenzyme A + H+  (cytosol)
   Genes: WP_044025462.1

Genes: WP_013961218.1, WP_013961334.1, WP_044025191.1, WP_013960416.1, WP_013964208.1, WP_013962202.1, WP_044025681.1, WP_013962326.1, WP_013962642.1, WP_013962643.1, WP_013962644.1, WP_013962645.1, WP_013962635.1, WP_013962325.1, WP_013962413.1, WP_013963332.1, WP_013963948.1, WP_013962885.1, WP_013963347.1, WP_013962786.1, WP_013963716.1, WP_044025207.1, WP_013964033.1, WP_085977358.1, WP_013960993.1, WP_013961164.1, WP_013962634.1, WP_013963833.1, WP_044025786.1, WP_013960490.1, WP_013963266.1, WP_013960147.1, WP_013963338.1, WP_013964013.1, WP_044025818.1, WP_013963846.1, WP_013963987.1, WP_044025462.1, WP_011568179.1, WP_013961271.1, WP_013961881.1, WP_013963834.1, WP_013961489.1, WP_013960821.1, WP_044025512.1, WP_044025770.1, WP_013962602.1, WP_013960175.1, WP_013963262.1, WP_013962329.1, WP_013963393.1, WP_013984563.1, WP_013960964.1, WP_013963418.1, WP_013960984.1, WP_013960364.1, WP_013961214.1, WP_013960819.1, WP_013963751.1, WP_013963264.1, WP_013960814.1, WP_013961769.1, WP_013984618.1, WP_013961012.1, WP_013961702.1, WP_013961541.1, WP_013961708.1, WP_013961709.1, WP_013984586.1, WP_013962658.1, WP_013960359.1, WP_013960360.1, WP_013961029.1, WP_013963746.1, WP_013961870.1, WP_013963355.1, WP_013960417.1, WP_013963396.1, WP_013963507.1, WP_013963371.1, WP_013960726.1, WP_013961599.1, WP_013963785.1, WP_044025423.1, WP_013963037.1, WP_013963903.1, WP_013964207.1, WP_013984587.1, WP_013962311.1, WP_013963097.1, WP_044025648.1, WP_044025709.1, WP_013964202.1, WP_013962375.1, WP_044025593.1, WP_013963411.1, WP_013962249.1, WP_013963941.1, WP_013961377.1, WP_013963610.1, WP_013963821.1, WP_013962785.1, WP_013962787.1, WP_013961770.1, WP_013961773.1, WP_013961774.1, WP_013961777.1, WP_013962160.1, WP_013961401.1, WP_013963568.1, WP_013964040.1, WP_013961397.1, WP_013963003.1, WP_013960820.1, WP_013961739.1, WP_013963747.1, WP_083825450.1, WP_013960596.1, WP_013963329.1